Regulon: Tp3g33790 targets
Species: Thellungiella parvula
Database: PlantRegMap
Method: promoter scan with the factor's binding motif, no further support

Genes with the motif in their promoter (229):
Tp1g00520, Tp1g00930, Tp1g01140, Tp1g01290, Tp1g01620, Tp1g02880, Tp1g04340, Tp1g05010, Tp1g05020, Tp1g05530, Tp1g06760, Tp1g07020, Tp1g07480, Tp1g08640, Tp1g11230, Tp1g11240, Tp1g11320, Tp1g12160, Tp1g12340, Tp1g14110, Tp1g14120, Tp1g14470, Tp1g14650, Tp1g15960, Tp1g16870,
Tp1g17220, Tp1g17490, Tp1g17990, Tp1g18360, Tp1g19700, Tp1g20250, Tp1g21660, Tp1g22030, Tp1g23070, Tp1g23640, Tp1g24710, Tp1g24960, Tp1g26080, Tp1g26640, Tp1g26830, Tp1g27810, Tp1g28180, Tp1g29410, Tp1g32120, Tp1g32390, Tp1g34030, Tp1g36490, Tp1g37350, Tp1g37360, Tp1g40660,
Tp1g40860, Tp2g00790, Tp2g01180, Tp2g01260, Tp2g04240, Tp2g04500, Tp2g09530, Tp2g09750, Tp2g09800, Tp2g11020, Tp2g11910, Tp2g12050, Tp2g15040, Tp2g15600, Tp2g16240, Tp2g17770, Tp2g18980, Tp2g19390, Tp2g19650, Tp2g19980, Tp2g20250, Tp2g20420, Tp2g20930, Tp2g22850, Tp2g24030,
Tp2g24040, Tp2g24120, Tp2g24540, Tp2g24600, Tp2g26710, Tp2g27640, Tp2g27900, Tp2g28810, Tp2g29170, Tp3g00890, Tp3g01090, Tp3g01180, Tp3g01570, Tp3g02010, Tp3g02910, Tp3g03400, Tp3g04590, Tp3g05300, Tp3g06740, Tp3g07170, Tp3g07680, Tp3g08370, Tp3g09560, Tp3g10980, Tp3g12720,
Tp3g12910, Tp3g13540, Tp3g13640, Tp3g15000, Tp3g15010, Tp3g15190, Tp3g16270, Tp3g16540, Tp3g16980, Tp3g18040, Tp3g19660, Tp3g20860, Tp3g21560, Tp3g23330, Tp3g26680, Tp3g28110, Tp3g29900, Tp3g30330, Tp3g32330, Tp3g32860, Tp3g33840, Tp4g00500, Tp4g00700, Tp4g00750, Tp4g01610,
Tp4g01690, Tp4g02210, Tp4g05870, Tp4g07370, Tp4g07760, Tp4g10960, Tp4g12120, Tp4g13850, Tp4g15930, Tp4g16340, Tp4g16640, Tp4g16940, Tp4g17040, Tp4g17480, Tp4g18410, Tp4g19870, Tp4g20510, Tp4g27710, Tp4g28420, Tp4g29280, Tp5g00360, Tp5g01770, Tp5g04200, Tp5g05870, Tp5g06390,
Tp5g07060, Tp5g07340, Tp5g07800, Tp5g10960, Tp5g11490, Tp5g12070, Tp5g13920, Tp5g17130, Tp5g19250, Tp5g23190, Tp5g24300, Tp5g24680, Tp5g25950, Tp5g26790, Tp5g27710, Tp5g35600, Tp6g00530, Tp6g01400, Tp6g01600, Tp6g03930, Tp6g04870, Tp6g06340, Tp6g06950, Tp6g12390, Tp6g13450,
Tp6g14350, Tp6g15360, Tp6g17100, Tp6g19450, Tp6g20270, Tp6g23320, Tp6g24440, Tp6g24450, Tp6g25560, Tp6g25840, Tp6g26340, Tp6g27000, Tp6g27740, Tp6g29360, Tp6g30200, Tp6g30640, Tp6g30650, Tp6g31700, Tp6g32160, Tp6g33080, Tp6g34050, Tp6g34060, Tp6g34730, Tp6g35280, Tp6g36860,
Tp6g41250, Tp7g00290, Tp7g00790, Tp7g01840, Tp7g11950, Tp7g15030, Tp7g15500, Tp7g16280, Tp7g18040, Tp7g18760, Tp7g20350, Tp7g20610, Tp7g21130, Tp7g21630, Tp7g21770, Tp7g22970, Tp7g24670, Tp7g26590, Tp7g26610, Tp7g27360, Tp7g27710, Tp7g28440, Tp7g31270, Tp7g31280, Tp7g34820,
Tp7g34910, Tp7g35750, Tp7g36300, Tp7g36570
